Pathway: Carotenoid biosynthesis - Pseudomonas fulva
KEGG pathway pfv00906
Organism: Pseudomonas fulva (Prokaryotes > Bacteria > other Gammaproteobacteria > Pseudomonas)
The steps and any description are KEGG's general ones. This genome's genes are matched to them by orthology.
Class: Metabolism > Metabolism of terpenoids and polyketides

Lycopene biosynthesis, geranylgeranyl-PP => lycopene (module M00097, complete in this genome)
1. Geranylgeranyl diphosphate => Prephytoene diphosphate. 2 Geranylgeranyl diphosphate <=> Diphosphate + Prephytoene diphosphate (R02065, EC 2.5.1.32). Catalysed by 15-cis-phytoene synthase: Psefu_2397.
2. Prephytoene diphosphate => 15-cis-Phytoene. Prephytoene diphosphate <=> Diphosphate + 15-cis-Phytoene (R04218, EC 2.5.1.32). Catalysed by 15-cis-phytoene synthase: Psefu_2397.
3. 15-cis-Phytoene => 15,9'-dicis-Phytofluene. Reaction R09653. No gene is listed for this step.
4. 15,9'-dicis-Phytofluene => 9,15,9'-tricis-zeta-Carotene. Reaction R09654. No gene is listed for this step.
5. 9,15,9'-tricis-zeta-Carotene => 9,9'-dicis-zeta-Carotene. Reaction R09655. No gene is listed for this step.
6. 9,9'-dicis-zeta-Carotene => 7,9,9'-tricis-Neurosporene. Reaction R09656. No gene is listed for this step.
7. 7,9,9'-tricis-Neurosporene => 7,9,7',9'-tetracis-Lycopene. Reaction R09658. No gene is listed for this step.
8. 7,9,7',9'-tetracis-Lycopene => Lycopene. Reaction R07512. No gene is listed for this step.
9. From the product of step 2: 15-cis-Phytoene => all-trans-Phytofluene. 15-cis-Phytoene + Acceptor <=> all-trans-Phytofluene + Reduced acceptor (R09692, EC 1.3.99.28, 1.3.99.29, 1.3.99.31). Catalysed by phytoene desaturase: Psefu_2396.
10. all-trans-Phytofluene => all-trans-zeta-Carotene. all-trans-Phytofluene + Acceptor <=> all-trans-zeta-Carotene + Reduced acceptor (R04787, EC 1.3.99.28, 1.3.99.29, 1.3.99.31). Catalysed by phytoene desaturase: Psefu_2396.
11. all-trans-zeta-Carotene => all-trans-Neurosporene. all-trans-zeta-Carotene + Reduced acceptor + Oxygen <=> all-trans-Neurosporene + 2 H2O + Acceptor (R04798, EC 1.3.99.26, 1.3.99.28, 1.3.99.31). Catalysed by phytoene desaturase: Psefu_2396.
12. all-trans-Neurosporene => Lycopene. all-trans-Neurosporene + Reduced acceptor + Oxygen <=> Lycopene + Acceptor + 2 H2O (R04800, EC 1.3.99.26, 1.3.99.31). Catalysed by phytoene desaturase: Psefu_2396.

Zeaxanthin biosynthesis, lycopene => beta-carotene => zeaxanthin (module M01045, complete in this genome)
1. Lycopene <=> gamma-Carotene (R05341, EC 5.5.1.19). Catalysed by lycopene beta-cyclase: Psefu_2395.
2. gamma-Carotene <=> beta-Carotene (R03824, EC 5.5.1.19). Catalysed by lycopene beta-cyclase: Psefu_2395.
3. beta-Carotene => beta-Cryptoxanthin. beta-Carotene + 2 Reduced ferredoxin + H+ + Oxygen <=> beta-Cryptoxanthin + 2 Oxidized ferredoxin + H2O (R07558, EC 1.14.15.24). Catalysed by beta-carotene 3-hydroxylase: Psefu_2398.
4. beta-Cryptoxanthin => Zeaxanthin. beta-Cryptoxanthin + 2 Reduced ferredoxin + H+ + Oxygen <=> Zeaxanthin + 2 Oxidized ferredoxin + H2O (R07559, EC 1.14.15.24). Catalysed by beta-carotene 3-hydroxylase: Psefu_2398.

Lutein biosynthesis, plants, lycopene => lutein (module M01040, partly present)
1. Lycopene => delta-Carotene. Reaction R06963. No gene is listed for this step.
2. delta-Carotene <=> alpha-Carotene (R06962, EC 5.5.1.19). Catalysed by lycopene beta-cyclase: Psefu_2395.
3. alpha-Carotene => Zeinoxanthin. alpha-Carotene + 2 Reduced ferredoxin + H+ + Oxygen <=> Zeinoxanthin + 2 Oxidized ferredoxin + H2O (R07530, EC 1.14.15.24). Catalysed by beta-carotene 3-hydroxylase: Psefu_2398.
4. Zeinoxanthin => Lutein. Reaction R07531. No gene is listed for this step.

Further reactions
  Canthaxanthin => Phoenicoxanthin. Canthaxanthin + 2 Reduced ferredoxin + H+ + Oxygen <=> Phoenicoxanthin + 2 Oxidized ferredoxin + H2O (R07568, EC 1.14.15.24). Catalysed by beta-carotene 3-hydroxylase: Psefu_2398.
  Phoenicoxanthin => Astaxanthin. Phoenicoxanthin + 2 Reduced ferredoxin + H+ + Oxygen <=> Astaxanthin + 2 Oxidized ferredoxin + H2O (R07572, EC 1.14.15.24). Catalysed by beta-carotene 3-hydroxylase: Psefu_2398.
  Prephytoene diphosphate => 15-cis-Phytoene. Prephytoene diphosphate <=> all-trans-Phytoene + Diphosphate (R07270, EC 2.5.1.32). Catalysed by 15-cis-phytoene synthase: Psefu_2397.
  all-trans-Neurosporene <=> beta-Zeacarotene (R04801, EC 5.5.1.19). Catalysed by lycopene beta-cyclase: Psefu_2395.
  beta-Zeacarotene <=> 7,8-Dihydro-beta-carotene (R07856, EC 5.5.1.19). Catalysed by lycopene beta-cyclase: Psefu_2395.
  alpha-Cryptoxanthin => Lutein. alpha-Cryptoxanthin + 2 Reduced ferredoxin + H+ + Oxygen <=> Lutein + 2 Oxidized ferredoxin + H2O (R07851, EC 1.14.15.24). Catalysed by beta-carotene 3-hydroxylase: Psefu_2398.
  Echinenone => 3'-Hydroxyechinenone. Echinenone + 2 Reduced ferredoxin + H+ + Oxygen <=> 3'-Hydroxyechinenone + 2 Oxidized ferredoxin + H2O (R07561, EC 1.14.15.24). Catalysed by beta-carotene 3-hydroxylase: Psefu_2398.
  3'-Hydroxyechinenone => Adonixanthin. 3'-Hydroxyechinenone + 2 Reduced ferredoxin + H+ + Oxygen <=> Adonixanthin + 2 Oxidized ferredoxin + H2O (R07569, EC 1.14.15.24). Catalysed by beta-carotene 3-hydroxylase: Psefu_2398.
  Echinenone => 3-Hydroxyechinenone. Echinenone + 2 Reduced ferredoxin + H+ + Oxygen <=> 3-Hydroxyechinenone + 2 Oxidized ferredoxin + H2O (R07562, EC 1.14.15.24). Catalysed by beta-carotene 3-hydroxylase: Psefu_2398.
  3-Hydroxyechinenone => Adonixanthin. 3-Hydroxyechinenone + 2 Reduced ferredoxin + H+ + Oxygen <=> Adonixanthin + 2 Oxidized ferredoxin + H2O (R07570, EC 1.14.15.24). Catalysed by beta-carotene 3-hydroxylase: Psefu_2398.
  Zeaxanthin => Zeaxanthin diglucoside. Zeaxanthin + 2 UDP-glucose <=> Zeaxanthin diglucoside + 2 UDP (R07574, EC 2.4.1.276). Catalysed by zeaxanthin glucosyltransferase: Psefu_2394.

Compounds on the reference map, across all species
Geranylgeranyl diphosphate; trans,trans-Farnesyl diphosphate; beta-Carotene; Prephytoene diphosphate; Presqualene diphosphate; all-trans-Phytoene; all-trans-Phytofluene; 15-cis-Phytoene; all-trans-zeta-Carotene; all-trans-Neurosporene; Lycopene; alpha-Carotene; beta-Zeacarotene; gamma-Carotene; Abscisate; Zeaxanthin; Antheraxanthin; Astaxanthin; Canthaxanthin; Capsanthin; Capsorubin; delta-Carotene; Zeinoxanthin; beta-Cryptoxanthin; Echinenone; Lutein; Neoxanthin; Neurosporaxanthin; Torulene; Violaxanthin; Strigol; Phaseic acid; 9'-cis-Neoxanthin; 9-cis-Violaxanthin; Xanthoxin; Xanthoxic acid; Abscisic aldehyde; Abscisic alcohol; 8'-Hydroxyabscisate; 9,9'-dicis-zeta-Carotene; 7,9,7',9'-tetracis-Lycopene; 1'-Hydroxy-gamma-carotene; 1'-Hydroxytorulene; 1'-Hydroxy-gamma-carotene glucoside; 1'-Hydroxy-gamma-carotene glucoside ester; 3,4-Dehydrolycopene; 3,4-Dehydrorhodopin; Anhydrorhodovibrin; Rhodovibrin; Hydroxyspirilloxanthin; Spirilloxanthin; 2-Ketospirilloxanthin; 2,2'-Diketospirilloxanthin; 3,4-Dihydroanhydrorhodovibrin; 3',4'-Dihydrorhodovibrin; 3,4,3',4'-Tetrahydrospirilloxanthin; Chloroxanthin; 3,4-Dihydrospheroidene; Demethylspheroidene; Spheroidene; Hydroxyspheroidene; Spheroidenone; Hydroxyspheroidenone; Chlorobactene; Hydroxychlorobactene; Hydroxychlorobactene glucoside; Hydroxychlorobactene glucoside ester; (2'S)-Deoxymyxol 2'-(2,4-di-O-methyl-alpha-L-fucoside); (3R,2'S)-Myxol 2'-(2,4-di-O-methyl-alpha-L-fucoside); (2'S)-Deoxymyxol 2'-alpha-L-fucoside; (3R,2'S)-Myxol 2'-alpha-L-fucoside; (3S,2'S)-4-Ketomyxol 2'-alpha-L-fucoside; Isorenieratene; 3'-Hydroxyechinenone; 3-Hydroxyechinenone; Phoenicoxanthin; Adonixanthin; Zeaxanthin diglucoside; Abscisic acid glucose ester; Dihydrophaseic acid; alpha-Cryptoxanthin; Thermocryptoxanthin; Thermozeaxanthin; Thermobiszeaxanthin; 4,4'-Diapophytoene; 4,4'-Diaponeurosporene; 4,4'-Diaponeurosporenic acid; Glucosyl-4,4'-diaponeurosporenoate; Staphyloxanthin; Rhodopinal; Rhodopinal glucoside; (2S,2'S)-Oscillol; (2S,2'S)-Oscillol 2,2'-di(alpha-L-fucoside); epsilon-Carotene; R.g.-Keto I; R.g.-Keto III; Thiothece-474; Okenone; Caloxanthin; Nostoxanthin; 7,8-Dihydro-beta-carotene; beta-Isorenieratene; Astaxanthin diester; Strigolactone ABC-rings; 5-Deoxystrigol; 7,9,9'-tricis-Neurosporene; 9,15,9'-tricis-zeta-Carotene; 15,9'-dicis-Phytofluene; 1-Hydroxy-1,2-dihydrolycopene; 4,4'-Diapolycopene; 4,4'-Diapolycopenedial; 4'-Apo-beta,psi-caroten-4'-al; 9-cis-beta-Carotene; 9-cis-10'-Apo-beta-carotenal; Carlactone; 4,4'-Diapolycopene-4,4'-dioate; Dihydroisopentenyldehydrorhodopin; Isopentenyldehydrorhodopin; Dihydrobisanhydrobacterioruberin; 1'-Hydroxy-1',2'-dihydro-beta,psi-caroten-4'-one; Bisanhydrobacterioruberin; Monoanhydrobacterioruberin; Bacterioruberin

Modules complete in this genome
  Lycopene biosynthesis, geranylgeranyl-PP => lycopene (M00097)
  Zeaxanthin biosynthesis, lycopene => beta-carotene => zeaxanthin (M01045)

Related pathways
  Terpenoid backbone biosynthesis
